Riboflavin biosynthesis in Bhargavaea ginsengi

Class: Cofactor biosynthesis. Proteins placed by automatic annotation (unreviewed entries).

Sub-pathway: 2-hydroxy-3-oxobutyl phosphate from D-ribulose 5-phosphate
Step 1 of 1: 3,4-dihydroxy-2-butanone-4-phosphate synthase (EC 4.1.99.12); GTP cyclohydrolase II (EC 3.5.4.25). Genes: ribBA (SAMN04488127_0031, A0A1H6SHY1)
  D-ribulose 5-phosphate = (2S)-2-hydroxy-3-oxobutyl phosphate + formate + H(+) [RHEA:18457]
  GTP + 4 H2O = 2,5-diamino-6-hydroxy-4-(5-phosphoribosylamino)-pyrimidine + formate + 2 phosphate + 3 H(+) [RHEA:23704]

Sub-pathway: 5-amino-6-(D-ribitylamino)uracil from GTP
Step 1 of 4: GTP cyclohydrolase II (EC 3.5.4.25). Genes: SAMN04488127_0445 (A0A1H6TF13)
  GTP + 4 H2O = 2,5-diamino-6-hydroxy-4-(5-phosphoribosylamino)-pyrimidine + formate + 2 phosphate + 3 H(+) [RHEA:23704]
Step 2 of 4: diaminohydroxyphosphoribosylaminopyrimidine deaminase (EC 3.5.4.26); 5-amino-6-(5-phosphoribosylamino)uracil reductase (EC 1.1.1.193). Genes: SAMN04488127_0444 (A0A1H6TNL6)
  2,5-diamino-6-hydroxy-4-(5-phosphoribosylamino)-pyrimidine + H2O + H(+) = 5-amino-6-(5-phospho-D-ribosylamino)uracil + NH4(+) [RHEA:21868]
  5-amino-6-(5-phospho-D-ribitylamino)uracil + NADP(+) = 5-amino-6-(5-phospho-D-ribosylamino)uracil + NADPH + H(+) [RHEA:17845]

Sub-pathway: riboflavin from 2-hydroxy-3-oxobutyl phosphate and 5-amino-6-(D-ribitylamino)uracil
Step 1 of 2: 6,7-dimethyl-8-ribityllumazine synthase (EC 2.5.1.78). Genes: ribH (SAMN04488127_0030, A0A1H6SEY6)
  (2S)-2-hydroxy-3-oxobutyl phosphate + 5-amino-6-(D-ribitylamino)uracil = 6,7-dimethyl-8-(1-D-ribityl)lumazine + phosphate + 2 H2O + H(+) [RHEA:26152]
